A KEGG organism pathway
Organism: Macrotis lagotis (bilby) (Eukaryotes > Animals > Mammals > other Metatheria)
Derived from the reference map by orthology, which does not show that the pathway is active here.
Only part of this genome's gene assignments is listed here.

[Interactions and regulation (reference wiring, genes placed by orthology)]
- GSK3B has lost its interaction with CTNNB1.
- CTNNB1 activates TCF7/TCF7L2/LEF1.
- TCF7/TCF7L2/LEF1 induces expression of MYC and CCND1.
- KRAS activates PIK3CA group (PIK3CA, PIK3CB, PIK3CD, PIK3R1, PIK3R2, PIK3R3), BRAF/RAF1/ARAF and RALGDS.
- PIK3CA group activates AKT1/AKT2/AKT3.
- AKT1/AKT2/AKT3 phosphorylates GSK3B, BAD and CASP9.
- BRAF/RAF1/ARAF phosphorylates MAP2K1/MAP2K2/141522752 [MAP2K1].
- MAP2K1/MAP2K2/141522752 [MAP2K1] phosphorylates MAPK3/MAPK1.
- MAPK3/MAPK1 phosphorylates JUN, FOS and MYC.
- MYC induces expression of CCND1.
- FOS induces expression of CCND1.
- JUN induces expression of CCND1.
- RALGDS activates RALA/RALB.
- RALA/RALB activates RAC1 group (RAC1, RAC2, RAC3, RHOA).
- RAC1 group activates MAPK9/MAPK10/MAPK8.
- The complex of TGFBR1 + TGFBR2 has lost its interaction with SMAD2/SMAD3.
- SMAD2/SMAD3 binds SMAD4.
- CASP3/141517643 [CASP3] activates DCC.
- DCC has lost its interaction with the complex of CASP9 + APPL1.
- The complex of CASP9 + APPL1 has lost its interaction with CASP3/141517643 [CASP3].
- BAX inhibits BCL2.
- EGF activates EGFR.
- EGFR activates GRB2.
- EGFR indirectly activates PIK3CA group.
- GRB2 activates SOS1/SOS2.
- SOS1/SOS2 activates HRAS/KRAS/NRAS.
- HRAS/KRAS/NRAS activates BRAF/RAF1/ARAF.
- BRAF/RAF1/ARAF activates MAP2K1/MAP2K2/141522752 [MAP2K1] by phosphorylation.
- MAP2K1/MAP2K2/141522752 [MAP2K1] activates MAPK3/MAPK1 by phosphorylation.
- PIK3CA group activates Phosphatidylinositol-3,4,5-trisphosphate.
- Phosphatidylinositol-3,4,5-trisphosphate activates AKT1/AKT2/AKT3.
- AKT1/AKT2/AKT3 activates MTOR.
- MTOR activates RPS6KB1/RPS6KB2.
- BCL2L11 inhibits BCL2.
- BAD inhibits BCL2.
- BBC3 inhibits BCL2.
- TP53 has lost its interaction with CDKN1A, GADD45G/GADD45B/GADD45A, BAX, BAK1, DDB2 and POLK.
- TGFA activates EGFR.

[Genes]
- PIK3CA (141490744): phosphatidylinositol-4,5-bisphosphate 3-kinase catalytic subunit alpha/beta/delta [K00922; EC 2.7.1.153]
- PIK3CB (141507321): phosphatidylinositol-4,5-bisphosphate 3-kinase catalytic subunit alpha/beta/delta [K00922; EC 2.7.1.153]
- PIK3CD (141509177): phosphatidylinositol-4,5-bisphosphate 3-kinase catalytic subunit alpha/beta/delta [K00922; EC 2.7.1.153]
- APC (141497764): adenomatosis polyposis coli protein [K02085]
- APC2 (141500966): adenomatosis polyposis coli protein [K02085]
- CTNNB1 (141494556): catenin beta 1 [K02105]
- AXIN1 (141495552): axin 1 [K02157]
- BAD (141518845): Bcl-2-antagonist of cell death [K02158]
- BAX (141509889): apoptosis regulator BAX [K02159]
- BCL2 (141500619): apoptosis regulator Bcl-2 [K02161]
- 141517643: caspase 3 [K02187; EC 3.4.22.56]
- CASP3 (141517644): caspase 3 [K02187; EC 3.4.22.56]
- TCF7 (141506624): transcription factor 7 [K02620]
- PIK3R1 (141498262): phosphoinositide-3-kinase regulatory subunit alpha/beta/delta [K02649]
- PIK3R2 (141501125): phosphoinositide-3-kinase regulatory subunit alpha/beta/delta [K02649]
- PIK3R3 (141512534): phosphoinositide-3-kinase regulatory subunit alpha/beta/delta [K02649]
- HRAS (141518566): GTPase HRas [K02833]
- GSK3B (141507171): glycogen synthase kinase 3 beta [K03083; EC 2.7.11.26]
- SOS1 (141500800): son of sevenless [K03099]
- SOS2 (141506565): son of sevenless [K03099]
- POLK (141502213): DNA polymerase kappa [K03511; EC 2.7.7.7]
- EGF (141517562): epidermal growth factor [K04357]
- EGFR (141496130): epidermal growth factor receptor [K04361; EC 2.7.10.1]
- GRB2 (141514095): growth factor receptor-bound protein 2 [K04364]
- BRAF (141492855): B-Raf proto-oncogene serine/threonine-protein kinase [K04365; EC 2.7.11.1]
- RAF1 (141496234): RAF proto-oncogene serine/threonine-protein kinase [K04366; EC 2.7.11.1]
- MAP2K1 (141521659): mitogen-activated protein kinase kinase 1 [K04368; EC 2.7.12.2]
- 141522752: mitogen-activated protein kinase kinase 1 [K04368; EC 2.7.12.2]
- MAP2K2 (141500645): mitogen-activated protein kinase kinase 2 [K04369; EC 2.7.12.2]
- MAPK3 (141495705): mitogen-activated protein kinase 1/3 [K04371; EC 2.7.11.24]
- MAPK1 (141502056): mitogen-activated protein kinase 1/3 [K04371; EC 2.7.11.24]
- MYC (141498733): Myc proto-oncogene protein [K04377]
- FOS (141522331): proto-oncogene protein c-fos [K04379]
- AXIN2 (141514173): axin 2 [K04385]
- TGFBR2 (141494458): TGF-beta receptor type-2 [K04388; EC 2.7.11.30]
- RAC1 (141498518): Ras-related C3 botulinum toxin substrate 1 [K04392]
- CASP9 (141509111): caspase 9 [K04399; EC 3.4.22.62]
- GADD45G (141500401): growth arrest and DNA-damage-inducible protein [K04402]
- GADD45B (141500982): growth arrest and DNA-damage-inducible protein [K04402]
- GADD45A (141512352): growth arrest and DNA-damage-inducible protein [K04402]
- MAPK9 (141505911): mitogen-activated protein kinase 8/9/10 (c-Jun N-terminal kinase) [K04440; EC 2.7.11.24]
- MAPK10 (141517534): mitogen-activated protein kinase 8/9/10 (c-Jun N-terminal kinase) [K04440; EC 2.7.11.24]
- MAPK8 (141521017): mitogen-activated protein kinase 8/9/10 (c-Jun N-terminal kinase) [K04440; EC 2.7.11.24]
- JUN (141512408): transcription factor AP-1 [K04448]
- TP53 (141514581): tumor protein p53 [K04451]
- AKT1 (141506437): RAC serine/threonine-protein kinase [K04456; EC 2.7.11.1]
- AKT2 (141509479): RAC serine/threonine-protein kinase [K04456; EC 2.7.11.1]
- AKT3 (141513246): RAC serine/threonine-protein kinase [K04456; EC 2.7.11.1]
- TCF7L2 (141521273): transcription factor 7-like 2 [K04491]
- LEF1 (141517576): lymphoid enhancer-binding factor 1 [K04492]
- SMAD2 (141499713): mothers against decapentaplegic homolog 2 [K04500]
- SMAD4 (141501388): mothers against decapentaplegic homolog 4 [K04501]
- CCND1 (141518657): G1/S-specific cyclin-D1 [K04503]
- RHOA (141495984): Ras homolog gene family, member A [K04513]
- TGFBR1 (141495426): TGF-beta receptor type-1 [K04674; EC 2.7.11.30]
- RPS6KB1 (141513591): ribosomal protein S6 kinase beta [K04688; EC 2.7.11.1]
- RPS6KB2 (141518686): ribosomal protein S6 kinase beta [K04688; EC 2.7.11.1]
- CDKN1A (141523321): cyclin-dependent kinase inhibitor 1A [K06625]
- DCC (141499060): deleted in colorectal carcinoma [K06765]
- MTOR (141509153): serine/threonine-protein kinase mTOR [K07203; EC 2.7.11.1]
- KRAS (141493218): GTPase KRas [K07827]
- NRAS (141488434): GTPase NRas [K07828]
- RALA (141496645): Ras-related protein Ral-A [K07834]
- RALB (141507384): Ras-related protein Ral-B [K07835]
- RAC2 (141515365): Ras-related C3 botulinum toxin substrate 2 [K07860]
- RAC3 (141514228): Ras-related C3 botulinum toxin substrate 3 [K07861]
- RALGDS (141505206): ral guanine nucleotide dissociation stimulator [K08732]
- APPL1 (141496385): DCC-interacting protein 13 alpha [K08733]
- MLH1 (141496602): DNA mismatch repair protein MLH1 [K08734]
- MSH2 (141501453): DNA mismatch repair protein MSH2 [K08735]
- MSH3 (141498527): DNA mismatch repair protein MSH3 [K08736]
- MSH6 (141501486): DNA mismatch repair protein MSH6 [K08737]
- TGFA (141503061): transforming growth factor, alpha [K08774]
- ARAF (141497907): A-Raf proto-oncogene serine/threonine-protein kinase [K08845; EC 2.7.11.1]
- BBC3 (141509557): Bcl-2-binding component 3 [K10132]
- DDB2 (141518514): DNA damage-binding protein 2 [K10140]
- TGFB1 (141508584): transforming growth factor beta-1 [K13375]
- 141513148: transforming growth factor beta-2 [K13376]
- TGFB3 (141522890): transforming growth factor beta-3 [K13377]
- BAK1 (141523391): Bcl-2 homologous antagonist/killer [K14021]
- BCL2L11 (141504331): Bcl-2-like protein 11 [K16341]
- SMAD3 (141521673): mothers against decapentaplegic homolog 3 [K23605]

This pathway is Colorectal cancer - Macrotis lagotis (bilby).
KEGG pathway mlao05210
Class: Human Diseases > Cancer: specific types

Colorectal cancer (CRC) is the second largest cause of cancer-related deaths in Western countries. CRC arises from the colorectal epithelium as a result of the accumulation of genetic alterations in defined oncogenes and tumour suppressor genes (TSG). Two major mechanisms of genomic instability have been identified in sporadic CRC progression. The first, known as chromosomal instability (CIN), results from a series of genetic changes that involve the activation of oncogenes such as K-ras and inactivation of TSG such as p53, DCC/Smad4, and APC. The second, known as microsatellite instability (MSI), results from inactivation of the DNA mismatch repair genes MLH1 and/or MSH2 by hypermethylation of their promoter, and secondary mutation of genes with coding microsatellites, such as transforming growth factor receptor II (TGF-RII) and BAX. Hereditary syndromes have germline mutations in specific genes (mutation in the tumour suppressor gene APC on chromosome 5q in FAP, mutated DNA mismatch repair genes in HNPCC).
